MapMan bin: Coenzyme metabolism > molybdenum cofactor biosynthesis > precursor Z biosynthesis
Species: Medicago truncatula
Database: MapMan bin assignment (PLAZA 5.0)
Identifier: 7.1.1
Parent bin: Coenzyme metabolism > molybdenum cofactor biosynthesis
Child terms with annotated genes: Coenzyme metabolism > molybdenum cofactor biosynthesis > precursor Z biosynthesis > cyclic pyranopterin monophosphate synthase (CNX2) (1); Coenzyme metabolism > molybdenum cofactor biosynthesis > precursor Z biosynthesis > accessory protein (CNX3) (2)

Coenzyme metabolism > molybdenum cofactor biosynthesis > precursor Z biosynthesis > cyclic pyranopterin monophosphate synthase (CNX2) (1):
Medtr2g061710

Coenzyme metabolism > molybdenum cofactor biosynthesis > precursor Z biosynthesis > accessory protein (CNX3) (2):
Medtr1g114590, Medtr5g015740
